Pathway: Citrate cycle (TCA cycle) - Mycoplasma mobile
KEGG pathway mmo00020
Organism: Mycoplasma mobile (Prokaryotes > Bacteria > Mycoplasmatota > Mesomycoplasma)
Projected from a reference pathway through KEGG orthologs, so not all of it need apply to this organism.
Class: Metabolism > Carbohydrate metabolism

The citrate cycle (TCA cycle, Krebs cycle) is an important aerobic pathway for the final steps of the oxidation of carbohydrates and fatty acids. The cycle starts with acetyl-CoA, the activated form of acetate, derived from glycolysis and pyruvate oxidation for carbohydrates and from beta oxidation of fatty acids. The two-carbon acetyl group in acetyl-CoA is transferred to the four-carbon compound of oxaloacetate to form the six-carbon compound of citrate. In a series of reactions two carbons in citrate are oxidized to CO2 and the reaction pathway supplies NADH for use in the oxidative phosphorylation and other metabolic processes. The pathway also supplies important precursor metabolites including 2-oxoglutarate. At the end of the cycle the remaining four-carbon part is transformed back to oxaloacetate. According to the genome sequence data, many organisms seem to lack genes for the full cycle, but contain genes for specific segments.

Pyruvate oxidation, pyruvate => acetyl-CoA (module M00307, complete in this genome)
(1) Pyruvate + Thiamin diphosphate => 2-(alpha-Hydroxyethyl)thiamine diphosphate. Pyruvate + Thiamin diphosphate <=> 2-(alpha-Hydroxyethyl)thiamine diphosphate + CO2 (R00014, EC 1.2.4.1). Catalysed by pyruvate dehydrogenase E1 component subunit alpha: pdhA (MMOB5840); pyruvate dehydrogenase E1 component subunit beta: pdhB (MMOB5830).
(2) 2-(alpha-Hydroxyethyl)thiamine diphosphate + Enzyme N6-(lipoyl)lysine <=> [Dihydrolipoyllysine-residue acetyltransferase] S-acetyldihydrolipoyllysine + Thiamin diphosphate (R03270, EC 1.2.4.1). Catalysed by pyruvate dehydrogenase E1 component subunit alpha: pdhA; pyruvate dehydrogenase E1 component subunit beta: pdhB.
(3) [Dihydrolipoyllysine-residue acetyltransferase] S-acetyldihydrolipoyllysine <=> Acetyl-CoA + Enzyme N6-(dihydrolipoyl)lysine. Acetyl-CoA + Enzyme N6-(dihydrolipoyl)lysine <=> CoA + [Dihydrolipoyllysine-residue acetyltransferase] S-acetyldihydrolipoyllysine (R02569, EC 2.3.1.12). Catalysed by pyruvate dehydrogenase E2 component (dihydrolipoyllysine-residue acetyltransferase): pdhC (MMOB5820), pdhC (MMOB5810).
Alternative to steps 1-3: Pyruvate => Acetyl-CoA. Pyruvate + CoA + NAD+ <=> Acetyl-CoA + CO2 + NADH + H+ (R00209, EC 1.2.1.104). Catalysed by pyruvate dehydrogenase E1 component subunit alpha: pdhA; pyruvate dehydrogenase E1 component subunit beta: pdhB; dihydrolipoyl dehydrogenase: pdhD (MMOB5800); pyruvate dehydrogenase E2 component (dihydrolipoyllysine-residue acetyltransferase): pdhC.
(4) Enzyme N6-(dihydrolipoyl)lysine <=> Enzyme N6-(lipoyl)lysine. Enzyme N6-(dihydrolipoyl)lysine + NAD+ <=> Enzyme N6-(lipoyl)lysine + NADH + H+ (R07618, EC 1.8.1.4). Catalysed by dihydrolipoyl dehydrogenase: pdhD.

Modules complete in this genome
Pyruvate oxidation, pyruvate => acetyl-CoA (M00307)
